Purine metabolism - Aquipluma nitroreducens
KEGG pathway anf00230
Organism: Aquipluma nitroreducens (Prokaryotes > Bacteria > Bacteroidota > Aquipluma)
Genes are placed on KEGG's reference pathway by orthology. The organism may not use every step.
Class: Metabolism > Nucleotide metabolism

Guanine ribonucleotide biosynthesis, IMP => GDP,GTP (module M00050, complete in this genome):
Step 1: IMP => Xanthosine 5'-phosphate. IMP + NAD+ + H2O <=> Xanthosine 5'-phosphate + NADH + H+ (R01130, EC 1.1.1.205). Catalysed by IMP dehydrogenase: AQPE_3069, AQPE_3729.
Step 2: Xanthosine 5'-phosphate => GMP. ATP + Xanthosine 5'-phosphate + Ammonia <=> AMP + Diphosphate + GMP (R01230, EC 6.3.5.2). Catalysed by GMP synthase (glutamine-hydrolysing): AQPE_1037. Alternatively: ATP + Xanthosine 5'-phosphate + L-Glutamine + H2O <=> AMP + Diphosphate + GMP + L-Glutamate (R01231, EC 6.3.5.2). Catalysed by GMP synthase (glutamine-hydrolysing): AQPE_1037.
Step 3: GMP <=> GDP. ATP + GMP <=> ADP + GDP (R00332, EC 2.7.4.8). Catalysed by guanylate kinase: AQPE_1547.
Step 4: GDP <=> GTP. ATP + GDP <=> ADP + GTP (R00330, EC 2.7.4.6). Catalysed by nucleoside-diphosphate kinase: AQPE_3794.

Adenine ribonucleotide biosynthesis, IMP => ADP,ATP (module M00049, complete in this genome):
Step 1: IMP => N6-(1,2-Dicarboxyethyl)-AMP. GTP + IMP + L-Aspartate <=> GDP + Orthophosphate + N6-(1,2-Dicarboxyethyl)-AMP (R01135, EC 6.3.4.4). Catalysed by adenylosuccinate synthase: AQPE_3426.
Step 2: N6-(1,2-Dicarboxyethyl)-AMP => AMP. N6-(1,2-Dicarboxyethyl)-AMP <=> Fumarate + AMP (R01083, EC 4.3.2.2). Catalysed by adenylosuccinate lyase: AQPE_4727.
Step 3: AMP <=> ADP. ATP + AMP <=> 2 ADP (R00127, EC 2.7.4.3). Catalysed by adenylate kinase: AQPE_3494.
Step 4: ADP <=> ATP. ATP + NDP <=> ADP + Nucleoside triphosphate (R00331, EC 2.7.4.6). Catalysed by nucleoside-diphosphate kinase: AQPE_3794.

De novo purine biosynthesis, PRPP + glutamine => IMP (module M00048, partly present):
Step 1: 5-Phospho-alpha-D-ribose 1-diphosphate + L-Glutamine => 5-Phosphoribosylamine. 5-Phosphoribosylamine + Diphosphate + L-Glutamate <=> L-Glutamine + 5-Phospho-alpha-D-ribose 1-diphosphate + H2O (R01072, EC 2.4.2.14). Catalysed by amidophosphoribosyltransferase: AQPE_2984.
Step 2: 5-Phosphoribosylamine => 5'-Phosphoribosylglycinamide. ATP + 5-Phosphoribosylamine + Glycine <=> ADP + Orthophosphate + 5'-Phosphoribosylglycinamide (R04144, EC 6.3.4.13). Catalysed by phosphoribosylamine---glycine ligase: AQPE_1937.
Step 3: 5'-Phosphoribosylglycinamide => 5'-Phosphoribosyl-N-formylglycinamide. 10-Formyltetrahydrofolate + 5'-Phosphoribosylglycinamide <=> Tetrahydrofolate + 5'-Phosphoribosyl-N-formylglycinamide (R04325, EC 2.1.2.2). Catalysed by phosphoribosylglycinamide formyltransferase 1: AQPE_1528. Alternatively: Formate + ATP + 5'-Phosphoribosylglycinamide <=> ADP + Orthophosphate + 5'-Phosphoribosyl-N-formylglycinamide (R06974, EC 6.3.1.21). Catalysed by phosphoribosylglycinamide formyltransferase 2: AQPE_0010.
Step 4: 5'-Phosphoribosyl-N-formylglycinamide => 2-(Formamido)-N1-(5'-phosphoribosyl)acetamidine. ATP + 5'-Phosphoribosyl-N-formylglycinamide + L-Glutamine + H2O <=> ADP + Orthophosphate + 2-(Formamido)-N1-(5'-phosphoribosyl)acetamidine + L-Glutamate (R04463, EC 6.3.5.3). Catalysed by phosphoribosylformylglycinamidine synthase: AQPE_3758.
Step 5: 2-(Formamido)-N1-(5'-phosphoribosyl)acetamidine => Aminoimidazole ribotide. ATP + 2-(Formamido)-N1-(5'-phosphoribosyl)acetamidine <=> ADP + Orthophosphate + Aminoimidazole ribotide (R04208, EC 6.3.3.1). Catalysed by phosphoribosylformylglycinamidine cyclo-ligase: AQPE_1506.
Step 6: Aminoimidazole ribotide => 5-Carboxyamino-1-(5-phospho-D-ribosyl)imidazole. Reaction R07404. No gene is listed for this step.
Step 7: 5-Carboxyamino-1-(5-phospho-D-ribosyl)imidazole <=> 1-(5-Phospho-D-ribosyl)-5-amino-4-imidazolecarboxylate (R07405, EC 5.4.99.18). Catalysed by 5-(carboxyamino)imidazole ribonucleotide mutase: AQPE_3496.
Step 8: 1-(5-Phospho-D-ribosyl)-5-amino-4-imidazolecarboxylate <=> 1-(5'-Phosphoribosyl)-5-amino-4-(N-succinocarboxamide)-imidazole. ATP + 1-(5-Phospho-D-ribosyl)-5-amino-4-imidazolecarboxylate + L-Aspartate <=> ADP + Orthophosphate + 1-(5'-Phosphoribosyl)-5-amino-4-(N-succinocarboxamide)-imidazole (R04591, EC 6.3.2.6). Catalysed by phosphoribosylaminoimidazole-succinocarboxamide synthase: AQPE_0531.
Step 9: 1-(5'-Phosphoribosyl)-5-amino-4-(N-succinocarboxamide)-imidazole <=> 1-(5'-Phosphoribosyl)-5-amino-4-imidazolecarboxamide. 1-(5'-Phosphoribosyl)-5-amino-4-(N-succinocarboxamide)-imidazole <=> Fumarate + 1-(5'-Phosphoribosyl)-5-amino-4-imidazolecarboxamide (R04559, EC 4.3.2.2). Catalysed by adenylosuccinate lyase: AQPE_4727.
Step 10: 1-(5'-Phosphoribosyl)-5-amino-4-imidazolecarboxamide => 1-(5'-Phosphoribosyl)-5-formamido-4-imidazolecarboxamide. 10-Formyltetrahydrofolate + 1-(5'-Phosphoribosyl)-5-amino-4-imidazolecarboxamide <=> Tetrahydrofolate + 1-(5'-Phosphoribosyl)-5-formamido-4-imidazolecarboxamide (R04560, EC 2.1.2.3). Catalysed by phosphoribosylaminoimidazolecarboxamide formyltransferase / IMP cyclohydrolase: AQPE_3519.
Step 11: 1-(5'-Phosphoribosyl)-5-formamido-4-imidazolecarboxamide <=> IMP. IMP + H2O <=> 1-(5'-Phosphoribosyl)-5-formamido-4-imidazolecarboxamide (R01127, EC 3.5.4.10). Catalysed by phosphoribosylaminoimidazolecarboxamide formyltransferase / IMP cyclohydrolase: AQPE_3519.

Deoxyribonucleotide biosynthesis, ADP/GDP/CDP/UDP => dATP/dGTP/dCTP/dUTP (module M00053, partly present):
Step 1: ADP => dADP. dADP + Thioredoxin disulfide + H2O <=> Thioredoxin + ADP (R02017, EC 1.17.4.1). Catalysed by ribonucleoside-diphosphate reductase alpha chain: AQPE_1407.
Step 2: dADP <=> dATP. ATP + dADP <=> ADP + dATP (R01137, EC 2.7.4.6). Catalysed by nucleoside-diphosphate kinase: AQPE_3794.
Step 3: New starting compound: GDP => dGDP. dGDP + Thioredoxin disulfide + H2O <=> GDP + Thioredoxin (R02019, EC 1.17.4.1). Catalysed by ribonucleoside-diphosphate reductase alpha chain: AQPE_1407.
Step 4: dGDP <=> dGTP. ATP + dGDP <=> ADP + dGTP (R01857, EC 2.7.4.6). Catalysed by nucleoside-diphosphate kinase: AQPE_3794.
Step 5: New starting compound: CDP => dCDP. dCDP + Thioredoxin disulfide + H2O <=> Thioredoxin + CDP (R02024, EC 1.17.4.1). Catalysed by ribonucleoside-diphosphate reductase alpha chain: AQPE_1407.
Step 6: dCDP => dCTP. ATP + dCDP <=> ADP + dCTP (R02326, EC 2.7.4.6). Catalysed by nucleoside-diphosphate kinase: AQPE_3794.
Step 7: New starting compound: UDP => dUDP. dUDP + Thioredoxin disulfide + H2O <=> Thioredoxin + UDP (R02018, EC 1.17.4.1). Catalysed by ribonucleoside-diphosphate reductase alpha chain: AQPE_1407.
Step 8: dUDP => dUTP. ATP + dUDP <=> ADP + dUTP (R02331, EC 2.7.4.6). Catalysed by nucleoside-diphosphate kinase: AQPE_3794.

Adenine ribonucleotide degradation, AMP => Urate (module M00958, partly present):
Step 1: AMP => IMP. Reaction R00181. No gene is listed for this step.
Step 2: IMP => Inosine. IMP + H2O <=> Inosine + Orthophosphate (R01126, EC 3.1.3.5). Catalysed by 5'-nucleotidase: AQPE_0919; 5'/3'-nucleotidase: AQPE_4213.
Step 3: From the substrate of step 1: AMP => Adenosine. AMP + H2O <=> Adenosine + Orthophosphate (R00183, EC 3.1.3.5). Catalysed by 5'-nucleotidase: AQPE_0919; 5'/3'-nucleotidase: AQPE_4213.
Step 4: Adenosine => Inosine. Adenosine + H2O <=> Inosine + Ammonia (R01560, EC 3.5.4.4). Catalysed by purine-nucleoside/S-methyl-5'-thioadenosine phosphorylase / adenosine deaminase: AQPE_2528.
Step 5: Inosine <=> Hypoxanthine. Inosine + Orthophosphate <=> Hypoxanthine + alpha-D-Ribose 1-phosphate (R01863, EC 2.4.2.1). Catalysed by purine-nucleoside phosphorylase: AQPE_1613; purine-nucleoside/S-methyl-5'-thioadenosine phosphorylase / adenosine deaminase: AQPE_2528; purine/pyrimidine-nucleoside phosphorylase: AQPE_0793.
Step 6: Hypoxanthine => Xanthine. Reaction R01768 or R01769. No gene is listed for this step.
Step 7: Xanthine => Urate. Reaction R02103 or R02107. No gene is listed for this step.

Guanine ribonucleotide degradation, GMP => Urate (module M00959, partly present):
Step 1: GMP => Guanosine. GMP + H2O <=> Guanosine + Orthophosphate (R01227, EC 3.1.3.5). Catalysed by 5'-nucleotidase: AQPE_0919; 5'/3'-nucleotidase: AQPE_4213.
Step 2: Guanosine <=> Guanine. Guanosine + Orthophosphate <=> Guanine + alpha-D-Ribose 1-phosphate (R02147, EC 2.4.2.1). Catalysed by purine-nucleoside phosphorylase: AQPE_1613; purine-nucleoside/S-methyl-5'-thioadenosine phosphorylase / adenosine deaminase: AQPE_2528; purine/pyrimidine-nucleoside phosphorylase: AQPE_0793.
Step 3: Guanine => Xanthine. Reaction R01676. No gene is listed for this step.
Step 4: Xanthine => Urate. Reaction R02103 or R02107. No gene is listed for this step.

Further reactions:
- D-Ribose 5-phosphate => 5-Phospho-alpha-D-ribose 1-diphosphate. ATP + D-Ribose 5-phosphate <=> AMP + 5-Phospho-alpha-D-ribose 1-diphosphate (R01049, EC 2.7.6.1). Catalysed by ribose-phosphate pyrophosphokinase: AQPE_0927.
- 1-(5'-Phosphoribosyl)-5-amino-4-imidazolecarboxamide <=> 5-Amino-4-imidazolecarboxyamide. 1-(5'-Phosphoribosyl)-5-amino-4-imidazolecarboxamide + Diphosphate <=> 5-Amino-4-imidazolecarboxyamide + 5-Phospho-alpha-D-ribose 1-diphosphate (R04378, EC 2.4.2.7). Catalysed by adenine phosphoribosyltransferase: AQPE_2306.
- AMP => Adenine. AMP + H2O <=> Adenine + D-Ribose 5-phosphate (R00182, EC 3.2.2.4). Catalysed by AMP nucleosidase: AQPE_3280.
- Adenine => Hypoxanthine. Adenine + H2O <=> Hypoxanthine + Ammonia (R01244, EC 3.5.4.2). Catalysed by adenine deaminase: AQPE_2195.
- Hypoxanthine => IMP. IMP + Diphosphate <=> Hypoxanthine + 5-Phospho-alpha-D-ribose 1-diphosphate (R01132, EC 2.4.2.8). Catalysed by hypoxanthine phosphoribosyltransferase: AQPE_3495.
- Adenine <=> Deoxyadenosine. Deoxyadenosine + Orthophosphate <=> Adenine + 2-Deoxy-D-ribose 1-phosphate (R02557, EC 2.4.2.1). Catalysed by purine-nucleoside phosphorylase: AQPE_1613.
- Deoxyadenosine => dAMP. ATP + Deoxyadenosine <=> ADP + dAMP (R02089, EC 2.7.1.76). Catalysed by deoxyadenosine/deoxycytidine kinase: AQPE_2500.
- dAMP <=> dADP. ATP + dAMP <=> ADP + dADP (R01547, EC 2.7.4.3). Catalysed by adenylate kinase: AQPE_3494.
- dAMP <=> Deoxyadenosine. dAMP + H2O <=> Deoxyadenosine + Orthophosphate (R02088, EC 3.1.3.5). Catalysed by 5'-nucleotidase: AQPE_0919; 5'/3'-nucleotidase: AQPE_4213.
- Deoxyinosine <=> Hypoxanthine. Deoxyinosine + Orthophosphate <=> Hypoxanthine + 2-Deoxy-D-ribose 1-phosphate (R02748, EC 2.4.2.1). Catalysed by purine-nucleoside phosphorylase: AQPE_1613.
- AMP <=> Adenine. AMP + Diphosphate <=> Adenine + 5-Phospho-alpha-D-ribose 1-diphosphate (R00190, EC 2.4.2.7). Catalysed by adenine phosphoribosyltransferase: AQPE_2306.
- Adenosine <=> Adenine. Adenosine + Orthophosphate <=> Adenine + alpha-D-Ribose 1-phosphate (R01561, EC 2.4.2.1). Catalysed by purine-nucleoside phosphorylase: AQPE_1613; purine-nucleoside/S-methyl-5'-thioadenosine phosphorylase / adenosine deaminase: AQPE_2528; purine/pyrimidine-nucleoside phosphorylase: AQPE_0793.
- Xanthine => Xanthosine 5'-phosphate. Xanthosine 5'-phosphate + Diphosphate <=> Xanthine + 5-Phospho-alpha-D-ribose 1-diphosphate (R02142, EC 2.4.2.8). Catalysed by hypoxanthine phosphoribosyltransferase: AQPE_3495.
- Xanthosine 5'-phosphate => Xanthosine. Xanthosine 5'-phosphate + H2O <=> Xanthosine + Orthophosphate (R02719, EC 3.1.3.5). Catalysed by 5'-nucleotidase: AQPE_0919; 5'/3'-nucleotidase: AQPE_4213.
- Xanthosine <=> Xanthine. Xanthosine + Orthophosphate <=> Xanthine + alpha-D-Ribose 1-phosphate (R02297, EC 2.4.2.1). Catalysed by purine-nucleoside phosphorylase: AQPE_1613; purine/pyrimidine-nucleoside phosphorylase: AQPE_0793.
- Carbamoyl phosphate => HCO3- + Ammonia. ATP + Ammonia + HCO3- <=> ADP + Carbamoyl phosphate + H2O (R00150, EC 2.7.2.2). Catalysed by carbamate kinase: AQPE_5024.
- ATP => 3',5'-Cyclic AMP. ATP <=> 3',5'-Cyclic AMP + Diphosphate (R00089, EC 4.6.1.1). Catalysed by adenylate cyclase: AQPE_3658.
- Guanine => GMP. GMP + Diphosphate <=> Guanine + 5-Phospho-alpha-D-ribose 1-diphosphate (R01229, EC 2.4.2.8). Catalysed by hypoxanthine phosphoribosyltransferase: AQPE_3495.
- dGTP => dGMP. dGTP + H2O <=> dGMP + Diphosphate (R01855, EC 3.6.1.-). Catalysed by XTP/dITP diphosphohydrolase: AQPE_2501.
- dGMP <=> Deoxyguanosine. dGMP + H2O <=> Deoxyguanosine + Orthophosphate (R01968, EC 3.1.3.5). Catalysed by 5'-nucleotidase: AQPE_0919; 5'/3'-nucleotidase: AQPE_4213.
- dGMP <=> dGDP. ATP + dGMP <=> ADP + dGDP (R02090, EC 2.7.4.8). Catalysed by guanylate kinase: AQPE_1547.
- N6-Succino-2-amino-2'-deoxyadenylate => dZMP. N6-Succino-2-amino-2'-deoxyadenylate <=> dZMP + Fumarate (R12851, EC 4.3.2.2). Catalysed by adenylosuccinate lyase: AQPE_4727.
- dZMP => dZDP. dZMP + ATP <=> dZDP + ADP (R12852, EC 2.7.4.8). Catalysed by guanylate kinase: AQPE_1547.
- dZDP => dZTP. dZDP + ATP <=> dZTP + ADP (R12853, EC 2.7.4.6). Catalysed by nucleoside-diphosphate kinase: AQPE_3794.
- Deoxyguanosine <=> Guanine. Deoxyguanosine + Orthophosphate <=> Guanine + 2-Deoxy-D-ribose 1-phosphate (R01969, EC 2.4.2.1). Catalysed by purine-nucleoside phosphorylase: AQPE_1613.
- dGTP => Deoxyguanosine. dGTP + H2O <=> Deoxyguanosine + Triphosphate (R01856, EC 3.1.5.1). Catalysed by dGTPase: AQPE_2952.
- GTP => Guanosine 3'-diphosphate 5'-triphosphate. ATP + GTP <=> AMP + Guanosine 3'-diphosphate 5'-triphosphate (R00429, EC 2.7.6.5). Catalysed by GTP diphosphokinase / guanosine-3',5'-bis(diphosphate) 3'-diphosphatase: AQPE_3428, AQPE_3865; GTP pyrophosphokinase: AQPE_4376.
- Guanosine 3'-diphosphate 5'-triphosphate <=> Guanosine 3',5'-bis(diphosphate). Guanosine 3'-diphosphate 5'-triphosphate + H2O <=> Guanosine 3',5'-bis(diphosphate) + Orthophosphate (R03409, EC 3.6.1.11, 3.6.1.40). Catalysed by exopolyphosphatase / guanosine-5'-triphosphate,3'-diphosphate pyrophosphatase: AQPE_4160.
- Guanosine 3',5'-bis(diphosphate) <=> GDP. Guanosine 3',5'-bis(diphosphate) + H2O <=> GDP + Diphosphate (R00336, EC 3.1.7.2). Catalysed by GTP diphosphokinase / guanosine-3',5'-bis(diphosphate) 3'-diphosphatase: AQPE_3428, AQPE_3865.
- GTP => 3',5'-Cyclic GMP. GTP <=> 3',5'-Cyclic GMP + Diphosphate (R00434, EC 4.6.1.1). Catalysed by adenylate cyclase: AQPE_3658.
- ITP => IDP. ITP + H2O <=> IDP + Orthophosphate (R00719, EC 3.6.1.73). Catalysed by inosine/xanthosine triphosphatase: AQPE_2989.
- IDP <=> ITP. ATP + IDP <=> ADP + ITP (R00722, EC 2.7.4.6). Catalysed by nucleoside-diphosphate kinase: AQPE_3794.
- ITP => IMP. ITP + H2O <=> IMP + Diphosphate (R00720, EC 3.6.1.66). Catalysed by XTP/dITP diphosphohydrolase: AQPE_2501.
- alpha-D-Ribose 1-phosphate <=> D-Ribose 5-phosphate (R01057, EC 5.4.2.2). Catalysed by phosphoglucomutase: AQPE_1040.
- XTP => Xanthosine 5'-phosphate. XTP + H2O <=> Xanthosine 5'-phosphate + Diphosphate (R02720, EC 3.6.1.66). Catalysed by XTP/dITP diphosphohydrolase: AQPE_2501.
- dIDP <=> dITP. ATP + dIDP <=> ADP + dITP (R03530, EC 2.7.4.6). Catalysed by nucleoside-diphosphate kinase: AQPE_3794.
- dITP => 2'-Deoxyinosine 5'-phosphate. dITP + H2O <=> 2'-Deoxyinosine 5'-phosphate + Diphosphate (R03531, EC 3.6.1.66). Catalysed by XTP/dITP diphosphohydrolase: AQPE_2501.
- 3'-AMP => Adenosine. 3'-AMP + H2O <=> Adenosine + Orthophosphate (R01562, EC 3.1.3.6). Catalysed by 5'/3'-nucleotidase: AQPE_4213.
- Guanosine 3'-phosphate => Guanosine. Guanosine 3'-phosphate + H2O <=> Guanosine + Orthophosphate (R02148, EC 3.1.3.6). Catalysed by 5'/3'-nucleotidase: AQPE_4213.
- Sulfate => Adenylyl sulfate. ATP + Sulfate <=> Diphosphate + Adenylyl sulfate (R00529, EC 2.7.7.4). Catalysed by bifunctional enzyme CysN/CysC: AQPE_0486; sulfate adenylyltransferase subunit 2: AQPE_0485.
- Adenylyl sulfate => 3'-Phosphoadenylyl sulfate. ATP + Adenylyl sulfate <=> ADP + 3'-Phosphoadenylyl sulfate (R00509, EC 2.7.1.25). Catalysed by bifunctional enzyme CysN/CysC: AQPE_0486.

Modules complete in this genome:
- Adenine ribonucleotide biosynthesis, IMP => ADP,ATP (M00049)
- Guanine ribonucleotide biosynthesis, IMP => GDP,GTP (M00050)
- PRPP biosynthesis, ribose-5P => PRPP (M00005)
